Redox homeostasis > tocopherol biosynthesis > 4-hydroxyphenylpyruvate dioxygenase (HPPD)
Ceratophyllum demersum, MapMan bin assignment (PLAZA 5.0)

Identifier: 10.6.2
Parent bin: Redox homeostasis > tocopherol biosynthesis

Genes assigned to this bin (2):
- CDE02G2922
- CDE05G0951
